Protein sumoylation in Brachionus plicatilis

Class: Protein modification. Proteins placed by automatic annotation (unreviewed entries).

Other members. Genes: BpHYR1_038616 (A0A3M7PZ20), BpHYR1_003176 (A0A3M7RPI0), BpHYR1_032906 (A0A3M7T577)
